LPS core biosynthesis in Lampropedia hyalina DSM 16112

Class: Bacterial outer membrane biogenesis. Proteins placed by automatic annotation (unreviewed entries).

Member: lipid IVA 3-deoxy-D-manno-octulosonic acid transferase (EC 2.4.99.12). Genes: SAMN02745117_01713 (A0A1M5AMW6)
  lipid IVA (E. coli) + CMP-3-deoxy-beta-D-manno-octulosonate = alpha-Kdo-(2->6)-lipid IVA (E. coli) + CMP + H(+) [RHEA:28066]
